One subsystem of Lelliottia_amnigena_S3_bc3__testmultiplegenomes_RAST_fbamodel_SEED_model (TheMEMOLab/SalmonMicrobialGenomeAtlas_SMGA), a genome-scale metabolic model of Lelliottia amnigena: 81 reactions and 79 genes.
The model file names no subsystems; reactions are grouped by the subsystem or pathway that their identifiers have in BiGG, VMH, KEGG or MetaCyc, so a group may be only a fragment of its pathway.

- ATP + AMP + H+ <-> 2 ADP in the cytosol_0. ATP:AMP phosphotransferase (EC 2.7.4.3), encoded by Lelliottia_amnigena_S3_bc3__testmultiplegenomes.RAST.CDS.3557.
- ATP + Sulfate <-> PPi + APS in the cytosol_0. ATP:sulfate adenylyltransferase (EC 2.7.7.4), encoded by Lelliottia_amnigena_S3_bc3__testmultiplegenomes.RAST.CDS.1491 or Lelliottia_amnigena_S3_bc3__testmultiplegenomes.RAST.CDS.1490.
- ATP + APS -> ADP + 3-phosphoadenylylsulfate + H+ in the cytosol_0. ATP:adenylylsulfate 3'-phosphotransferase (EC 2.7.1.25), encoded by Lelliottia_amnigena_S3_bc3__testmultiplegenomes.RAST.CDS.1489.
- H2O + XTP -> PPi + 2 H+ + XMP in the cytosol_0. XTP pyrophosphohydrolase (EC 3.6.1.-, 3.6.1.19, 3.6.1.66), encoded by Lelliottia_amnigena_S3_bc3__testmultiplegenomes.RAST.CDS.1648.
- H2O + ATP + L-Glutamine + XMP -> PPi + AMP + L-Glutamate + 3 H+ + GMP in the cytosol_0. Xanthosine-5'-phosphate:L-glutamine amido-ligase (AMP-forming) (EC 6.3.5.2), encoded by Lelliottia_amnigena_S3_bc3__testmultiplegenomes.RAST.CDS.1195 or Lelliottia_amnigena_S3_bc3__testmultiplegenomes.RAST.CDS.1195.
- NADPH + 2 H+ + GMP -> NADP + NH3 + IMP in the cytosol_0. inosine 5 phosphate NADP plus oxidoreductase aminating (EC 1.6.6.8, 1.7.1.7), encoded by Lelliottia_amnigena_S3_bc3__testmultiplegenomes.RAST.CDS.3262.
- GTP + L-Aspartate + IMP -> Phosphate + GDP + 2 H+ + Adenylosuccinate in the cytosol_0. IMP:L-aspartate ligase (GDP-forming) (EC 6.3.4.4), encoded by Lelliottia_amnigena_S3_bc3__testmultiplegenomes.RAST.CDS.2941 or Lelliottia_amnigena_S3_bc3__testmultiplegenomes.RAST.CDS.2942.
- Adenylosuccinate <-> AMP + Fumarate in the cytosol_0. N6 1 2 dicarboxyethylAMP AMP lyase fumarate forming (EC 4.3.2.2), encoded by Lelliottia_amnigena_S3_bc3__testmultiplegenomes.RAST.CDS.4271 or Lelliottia_amnigena_S3_bc3__testmultiplegenomes.RAST.CDS.4271.
- SAICAR <-> H+ + Fumarate + AICAR in the cytosol_0. 1 5 Phosphoribosyl 5 amino 4 N succinocarboxamide imidazole AMP lyase (EC 4.3.2.2), encoded by Lelliottia_amnigena_S3_bc3__testmultiplegenomes.RAST.CDS.4271.
- PPi + H+ + AICAR <-> PRPP + 5-Amino-4-imidazolecarboxyamide in the cytosol_0. 1 5 Phosphoribosyl 5 amino 4 imidazolecarboxamide pyrophosphate phosphoribosyltransferase (EC 2.4.2.7), encoded by Lelliottia_amnigena_S3_bc3__testmultiplegenomes.RAST.CDS.3551.
- PRPP + HYXN -> PPi + H+ + IMP in the cytosol_0. IMP diphosphate phospho D ribosyltransferase (EC 2.4.2.8), encoded by Lelliottia_amnigena_S3_bc3__testmultiplegenomes.RAST.CDS.3289.
- H2O + IMP -> Phosphate + Inosine in the cytosol_0. Inosine 5'-monophosphate phosphohydrolase (EC 3.1.3.5, 3.1.3.99), encoded by (Lelliottia_amnigena_S3_bc3__testmultiplegenomes.RAST.CDS.1483 or Lelliottia_amnigena_S3_bc3__testmultiplegenomes.RAST.CDS.1482) or (Lelliottia_amnigena_S3_bc3__testmultiplegenomes.RAST.CDS.3562 or Lelliottia_amnigena_S3_bc3__testmultiplegenomes.RAST.CDS.4001) or (Lelliottia_amnigena_S3_bc3__testmultiplegenomes.RAST.CDS.1483 or Lelliottia_amnigena_S3_bc3__testmultiplegenomes.RAST.CDS.1186 or Lelliottia_amnigena_S3_bc3__testmultiplegenomes.RAST.CDS.1482 or Lelliottia_amnigena_S3_bc3__testmultiplegenomes.RAST.CDS.2356).
- Phosphate + Inosine <-> HYXN + Ribose 1-phosphate in the cytosol_0. inosine phosphate alpha D ribosyltransferase (EC 2.4.2.1, 2.4.2.15), encoded by Lelliottia_amnigena_S3_bc3__testmultiplegenomes.RAST.CDS.3148.
- Phosphate + Deoxyinosine <-> HYXN + deoxyribose-1-phosphate in the cytosol_0. Deoxyinosine:orthophosphate ribosyltransferase (EC 2.4.2.1, 2.4.2.4), encoded by Lelliottia_amnigena_S3_bc3__testmultiplegenomes.RAST.CDS.3148.
- Phosphate + Deoxyadenosine <-> Adenine + deoxyribose-1-phosphate in the cytosol_0. Deoxyadenosine:orthophosphate ribosyltransferase (EC 2.4.2.1), encoded by Lelliottia_amnigena_S3_bc3__testmultiplegenomes.RAST.CDS.3148.
- H2O + AMP <-> ribose-5-phosphate + Adenine in the cytosol_0. AMP phosphoribohydrolase (EC 3.2.2.4), encoded by Lelliottia_amnigena_S3_bc3__testmultiplegenomes.RAST.CDS.776 or Lelliottia_amnigena_S3_bc3__testmultiplegenomes.RAST.CDS.777.
- PRPP + Adenine -> PPi + AMP + H+ in the cytosol_0. AMP diphosphate phospho D ribosyltransferase (EC 2.4.2.7, 2.4.2.8), encoded by Lelliottia_amnigena_S3_bc3__testmultiplegenomes.RAST.CDS.3551.
- Phosphate + Adenosine <-> Adenine + Ribose 1-phosphate in the cytosol_0. Adenosine phosphate alpha D ribosyltransferase (EC 2.4.2.1), encoded by Lelliottia_amnigena_S3_bc3__testmultiplegenomes.RAST.CDS.3148.
- Phosphate + Guanosine <-> Guanine + Ribose 1-phosphate in the cytosol_0. guanosine phosphate alpha D ribosyltransferase (EC 2.4.2.1, 2.4.2.15), encoded by Lelliottia_amnigena_S3_bc3__testmultiplegenomes.RAST.CDS.3148.
- PRPP + Guanine -> PPi + H+ + GMP in the cytosol_0. GMP diphosphate 5 phospho alpha D ribosyltransferase (EC 2.4.2.22, 2.4.2.7, 2.4.2.8), encoded by Lelliottia_amnigena_S3_bc3__testmultiplegenomes.RAST.CDS.3289 or Lelliottia_amnigena_S3_bc3__testmultiplegenomes.RAST.CDS.3393.
- H2O + GMP -> Phosphate + Guanosine in the cytosol_0. Guanosine 5'-monophosphate phosphohydrolase (EC 3.1.3.5), encoded by (Lelliottia_amnigena_S3_bc3__testmultiplegenomes.RAST.CDS.1482 or Lelliottia_amnigena_S3_bc3__testmultiplegenomes.RAST.CDS.1483) or (Lelliottia_amnigena_S3_bc3__testmultiplegenomes.RAST.CDS.3562 or Lelliottia_amnigena_S3_bc3__testmultiplegenomes.RAST.CDS.4001) or (Lelliottia_amnigena_S3_bc3__testmultiplegenomes.RAST.CDS.1483 or Lelliottia_amnigena_S3_bc3__testmultiplegenomes.RAST.CDS.1482 or Lelliottia_amnigena_S3_bc3__testmultiplegenomes.RAST.CDS.2356 or Lelliottia_amnigena_S3_bc3__testmultiplegenomes.RAST.CDS.1186).
- ATP + Guanosine -> ADP + H+ + GMP in the cytosol_0. ATP guanosine 5 phosphotransferase (EC 2.7.1.73), encoded by Lelliottia_amnigena_S3_bc3__testmultiplegenomes.RAST.CDS.3559.
- ATP + H+ + GMP <-> ADP + GDP in the cytosol_0. ATP GMP phosphotransferase (EC 2.7.4.8), encoded by Lelliottia_amnigena_S3_bc3__testmultiplegenomes.RAST.CDS.2643.
- Phosphate + Deoxyguanosine <-> Guanine + deoxyribose-1-phosphate in the cytosol_0. Deoxyguanosine:orthophosphate ribosyltransferase (EC 2.4.2.1, 2.4.2.4), encoded by Lelliottia_amnigena_S3_bc3__testmultiplegenomes.RAST.CDS.3148.
- H2O + H+ + Guanine -> NH3 + XAN in the cytosol_0. Guanine aminohydrolase (EC 3.5.4.3), encoded by Lelliottia_amnigena_S3_bc3__testmultiplegenomes.RAST.CDS.2245.
- PRPP + XAN -> PPi + H+ + XMP in the cytosol_0. XMP:pyrophosphate phosphoribosyltransferase (EC 2.4.2.22, 2.4.2.8), encoded by Lelliottia_amnigena_S3_bc3__testmultiplegenomes.RAST.CDS.3393.
- H2O + XMP -> Phosphate + Xanthosine in the cytosol_0. Xanthosine 5'-phosphate phosphohydrolase (EC 3.1.3.5), encoded by (Lelliottia_amnigena_S3_bc3__testmultiplegenomes.RAST.CDS.1483 or Lelliottia_amnigena_S3_bc3__testmultiplegenomes.RAST.CDS.1482) or (Lelliottia_amnigena_S3_bc3__testmultiplegenomes.RAST.CDS.4001 or Lelliottia_amnigena_S3_bc3__testmultiplegenomes.RAST.CDS.3562) or (Lelliottia_amnigena_S3_bc3__testmultiplegenomes.RAST.CDS.1483 or Lelliottia_amnigena_S3_bc3__testmultiplegenomes.RAST.CDS.1482 or Lelliottia_amnigena_S3_bc3__testmultiplegenomes.RAST.CDS.2356 or Lelliottia_amnigena_S3_bc3__testmultiplegenomes.RAST.CDS.1186).
- Phosphate + Xanthosine <-> XAN + Ribose 1-phosphate in the cytosol_0. Xanthosine:orthophosphate ribosyltransferase (EC 2.4.2.-, 2.4.2.1), encoded by Lelliottia_amnigena_S3_bc3__testmultiplegenomes.RAST.CDS.3148.
- H2O + NAD + IMP <-> NADH + H+ + XMP in the cytosol_0. IMP:NAD+ oxidoreductase (EC 1.1.1.205), encoded by Lelliottia_amnigena_S3_bc3__testmultiplegenomes.RAST.CDS.1196.
- ATP + Inosine -> ADP + H+ + IMP in the cytosol_0. ATP:inosine 5'-phosphotransferase (EC 2.7.1.73), encoded by Lelliottia_amnigena_S3_bc3__testmultiplegenomes.RAST.CDS.3559.
- H2O + IMP <-> FAICAR in the cytosol_0. IMP 1,2-hydrolase (decyclizing) (EC 2.1.2.3, 3.5.4.10), encoded by Lelliottia_amnigena_S3_bc3__testmultiplegenomes.RAST.CDS.2783.
- 10-Formyltetrahydrofolate + AICAR <-> Tetrahydrofolate + FAICAR in the cytosol_0. 10 Formyltetrahydrofolate 5 phosphoribosyl 5 amino 4 imidazolecarboxamide formyltransferase (EC 2.1.2.3), encoded by Lelliottia_amnigena_S3_bc3__testmultiplegenomes.RAST.CDS.2783.
- 10-Formyltetrahydrofolate + GAR <-> H+ + Tetrahydrofolate + N-Formyl-GAR in the cytosol_0. 10 Formyltetrahydrofolate 5 phosphoribosylglycinamide formyltransferase (EC 2.1.2.2), encoded by Lelliottia_amnigena_S3_bc3__testmultiplegenomes.RAST.CDS.1184 or Lelliottia_amnigena_S3_bc3__testmultiplegenomes.RAST.CDS.1183.
- H2O + ATP + L-Glutamine + N-Formyl-GAR -> ADP + Phosphate + L-Glutamate + H+ + 5'-Phosphoribosylformylglycinamidine in the cytosol_0. 5 Phosphoribosylformylglycinamide L glutamine amido ligase ADP forming (EC 6.3.5.3), encoded by Lelliottia_amnigena_S3_bc3__testmultiplegenomes.RAST.CDS.1241 and Lelliottia_amnigena_S3_bc3__testmultiplegenomes.RAST.CDS.1241.
- ATP + 5'-Phosphoribosylformylglycinamidine -> ADP + Phosphate + H+ + AIR in the cytosol_0. 2 Formamido N1 5 phosphoribosylacetamidine cyclo ligase ADP forming (EC 6.3.3.1), encoded by Lelliottia_amnigena_S3_bc3__testmultiplegenomes.RAST.CDS.1182.
- ATP + H2CO3 + AIR -> ADP + Phosphate + H+ + 5-phosphoribosyl-5-carboxyaminoimidazole in the cytosol_0. 5 amino 1 5 phospho D ribosylimidazole carbon dioxide ligase ADP forming (EC 6.3.4.18), encoded by Lelliottia_amnigena_S3_bc3__testmultiplegenomes.RAST.CDS.3580 or Lelliottia_amnigena_S3_bc3__testmultiplegenomes.RAST.CDS.3581.
- 5-phosphoribosyl-5-carboxyaminoimidazole <-> 5'-Phosphoribosyl-4-carboxy-5-aminoimidazole in the cytosol_0. 5-carboxyamino-1-(5-phospho-D-ribosyl)imidazole carboxymutase (EC 5.4.99.18), encoded by Lelliottia_amnigena_S3_bc3__testmultiplegenomes.RAST.CDS.3582.
- ATP + L-Aspartate + 5'-Phosphoribosyl-4-carboxy-5-aminoimidazole -> ADP + Phosphate + H+ + SAICAR in the cytosol_0. 1 5 Phosphoribosyl 5 amino 4 carboxyimidazole L aspartate ligase ADP forming (EC 6.3.2.6), encoded by Lelliottia_amnigena_S3_bc3__testmultiplegenomes.RAST.CDS.1165.
- H2O + L-Glutamine + PRPP -> PPi + L-Glutamate + H+ + 5-Phosphoribosylamine in the cytosol_0. 5 phosphoribosylamine diphosphate phospho alpha D ribosyltransferase glutamate amidating (EC 2.4.2.14), encoded by Lelliottia_amnigena_S3_bc3__testmultiplegenomes.RAST.CDS.1063 or Lelliottia_amnigena_S3_bc3__testmultiplegenomes.RAST.CDS.1064.
- ATP + Glycine + 5-Phosphoribosylamine -> ADP + Phosphate + H+ + GAR in the cytosol_0. 5-Phospho-D-ribosylamine:glycine ligase (ADP-forming) (EC 6.3.4.13), encoded by Lelliottia_amnigena_S3_bc3__testmultiplegenomes.RAST.CDS.2782.
- GTP + trdrd -> H2O + dGTP + trdox in the cytosol_0. 2 Deoxyguanosine 5 triphosphate oxydized thioredoxin 2 oxidoreductase (EC 1.17.4.2), encoded by Lelliottia_amnigena_S3_bc3__testmultiplegenomes.RAST.CDS.3017.
- Pyruvate + dGTP <-> Phosphoenolpyruvate + H+ + dGDP in the cytosol_0. dGTP pyruvate 2 O phosphotransferase (EC 2.7.1.40), encoded by Lelliottia_amnigena_S3_bc3__testmultiplegenomes.RAST.CDS.522 or Lelliottia_amnigena_S3_bc3__testmultiplegenomes.RAST.CDS.4438.
- Pyruvate + dATP <-> Phosphoenolpyruvate + H+ + dADP in the cytosol_0. dATP pyruvate 2 O phosphotransferase (EC 2.7.1.40), encoded by Lelliottia_amnigena_S3_bc3__testmultiplegenomes.RAST.CDS.4438 or Lelliottia_amnigena_S3_bc3__testmultiplegenomes.RAST.CDS.522.
- ATP + H+ + dAMP <-> ADP + dADP in the cytosol_0. ATP dAMP phosphotransferase (EC 2.7.4.11, 2.7.4.3), encoded by Lelliottia_amnigena_S3_bc3__testmultiplegenomes.RAST.CDS.3557.
- ATP + dADP <-> ADP + dATP in the cytosol_0. ATP dADP phosphotransferase (EC 2.7.4.6), encoded by Lelliottia_amnigena_S3_bc3__testmultiplegenomes.RAST.CDS.1209 or Lelliottia_amnigena_S3_bc3__testmultiplegenomes.RAST.CDS.1210.
- ATP + H+ + dGMP <-> ADP + dGDP in the cytosol_0. ATP:(d)GMP phosphotransferase (EC 2.7.4.12, 2.7.4.8), encoded by Lelliottia_amnigena_S3_bc3__testmultiplegenomes.RAST.CDS.2643.
- ATP + dGDP <-> ADP + dGTP in the cytosol_0. ATP dGDP phosphotransferase (EC 2.7.4.6), encoded by Lelliottia_amnigena_S3_bc3__testmultiplegenomes.RAST.CDS.1210 or Lelliottia_amnigena_S3_bc3__testmultiplegenomes.RAST.CDS.1209.
- H2O + dGTP <-> Deoxyguanosine + Triphosphate in the cytosol_0. dGTP triphosphohydrolase (EC 3.1.5.1), encoded by Lelliottia_amnigena_S3_bc3__testmultiplegenomes.RAST.CDS.3321.
- H2O + dGTP -> PPi + 2 H+ + dGMP in the cytosol_0. 2 Deoxyguanosine 5 triphosphate diphosphohydrolase (EC 3.6.1.-, 3.6.1.19), encoded by Lelliottia_amnigena_S3_bc3__testmultiplegenomes.RAST.CDS.1504.
- H2O + dGMP -> Phosphate + Deoxyguanosine in the cytosol_0. 2'-Deoxyguanosine 5'-monophosphate phosphohydrolase (EC 3.1.3.5), encoded by (Lelliottia_amnigena_S3_bc3__testmultiplegenomes.RAST.CDS.1483 or Lelliottia_amnigena_S3_bc3__testmultiplegenomes.RAST.CDS.2356 or Lelliottia_amnigena_S3_bc3__testmultiplegenomes.RAST.CDS.1482 or Lelliottia_amnigena_S3_bc3__testmultiplegenomes.RAST.CDS.1186) or (Lelliottia_amnigena_S3_bc3__testmultiplegenomes.RAST.CDS.1482 or Lelliottia_amnigena_S3_bc3__testmultiplegenomes.RAST.CDS.1483) or (Lelliottia_amnigena_S3_bc3__testmultiplegenomes.RAST.CDS.3562 or Lelliottia_amnigena_S3_bc3__testmultiplegenomes.RAST.CDS.4001).
- ATP + GDP <-> ADP + GTP in the cytosol_0. ATP GDP phosphotransferase (EC 2.7.4.6), encoded by Lelliottia_amnigena_S3_bc3__testmultiplegenomes.RAST.CDS.1209 or Lelliottia_amnigena_S3_bc3__testmultiplegenomes.RAST.CDS.1210.
- H2O + AMP -> Phosphate + Adenosine in the cytosol_0. Adenosine 5'-monophosphate phosphohydrolase (EC 3.1.3.5), encoded by Lelliottia_amnigena_S3_bc3__testmultiplegenomes.RAST.CDS.3786 or Lelliottia_amnigena_S3_bc3__testmultiplegenomes.RAST.CDS.2136 or (Lelliottia_amnigena_S3_bc3__testmultiplegenomes.RAST.CDS.1482 or Lelliottia_amnigena_S3_bc3__testmultiplegenomes.RAST.CDS.1483) or (Lelliottia_amnigena_S3_bc3__testmultiplegenomes.RAST.CDS.3562 or Lelliottia_amnigena_S3_bc3__testmultiplegenomes.RAST.CDS.4001).
- H2O + H+ + Adenosine -> NH3 + Inosine in the cytosol_0. Adenosine aminohydrolase (EC 3.5.4.4), encoded by Lelliottia_amnigena_S3_bc3__testmultiplegenomes.RAST.CDS.4502.
- H2O + AppppA -> 2 ADP in the cytosol_0. P1 P4 bis5 adenosyl tetraphosphate nucleotidebisphosphohydrolase (EC 3.6.1.41), encoded by Lelliottia_amnigena_S3_bc3__testmultiplegenomes.RAST.CDS.3205.
- H2O + GDP -> Phosphate + 2 H+ + GMP in the cytosol_0. GDP phosphohydrolase (EC 3.6.1.42, 3.6.1.5, 3.6.1.6), encoded by Lelliottia_amnigena_S3_bc3__testmultiplegenomes.RAST.CDS.2675.
- H2O + ADPribose -> AMP + 2 H+ + ribose-5-phosphate in the cytosol_0. ADPribose ribophosphohydrolase (EC 3.6.1.-, 3.6.1.13, 3.6.1.21), encoded by Lelliottia_amnigena_S3_bc3__testmultiplegenomes.RAST.CDS.1774.
- ADP + trdrd -> H2O + dADP + trdox in the cytosol_0. 2 Deoxyadenosine 5 diphosphate oxidized thioredoxin 2 oxidoreductase (EC 1.17.4.1), encoded by (Lelliottia_amnigena_S3_bc3__testmultiplegenomes.RAST.CDS.1415 and Lelliottia_amnigena_S3_bc3__testmultiplegenomes.RAST.CDS.1416 and Lelliottia_amnigena_S3_bc3__testmultiplegenomes.RAST.CDS.1417) or (Lelliottia_amnigena_S3_bc3__testmultiplegenomes.RAST.CDS.996 or Lelliottia_amnigena_S3_bc3__testmultiplegenomes.RAST.CDS.997) or Lelliottia_amnigena_S3_bc3__testmultiplegenomes.RAST.CDS.995.
- Pyruvate + GTP -> GDP + Phosphoenolpyruvate + H+ in the cytosol_0. GTP pyruvate 2 O phosphotransferase (EC 2.7.1.40), encoded by Lelliottia_amnigena_S3_bc3__testmultiplegenomes.RAST.CDS.522 or Lelliottia_amnigena_S3_bc3__testmultiplegenomes.RAST.CDS.4438.
- ATP + GTP -> AMP + 2 H+ + Guanosine 5'-triphosphate,3'-diphosphate in the cytosol_0. ATP GTP 3 diphosphotransferase (EC 2.7.6.5), encoded by (Lelliottia_amnigena_S3_bc3__testmultiplegenomes.RAST.CDS.1507 or Lelliottia_amnigena_S3_bc3__testmultiplegenomes.RAST.CDS.1505 or Lelliottia_amnigena_S3_bc3__testmultiplegenomes.RAST.CDS.1506) or (Lelliottia_amnigena_S3_bc3__testmultiplegenomes.RAST.CDS.2640 or Lelliottia_amnigena_S3_bc3__testmultiplegenomes.RAST.CDS.2641).
- H2O + Guanosine 5'-triphosphate,3'-diphosphate -> Phosphate + H+ + Guanosine 3',5'-bis(diphosphate) in the cytosol_0. Guanosine 3'-diphosphate 5'-triphosphate 5'-phosphohydrolase (EC 3.6.1.11, 3.6.1.40), encoded by Lelliottia_amnigena_S3_bc3__testmultiplegenomes.RAST.CDS.2356.
- H2O + Guanosine 3',5'-bis(diphosphate) -> PPi + GDP in the cytosol_0. guanosine 3 5 bisdiphosphate 3 diphosphohydrolase (EC 3.1.7.2), encoded by Lelliottia_amnigena_S3_bc3__testmultiplegenomes.RAST.CDS.2641 or Lelliottia_amnigena_S3_bc3__testmultiplegenomes.RAST.CDS.2640.
- ATP -> PPi + H+ + cAMP in the cytosol_0. ATP diphosphate lyase cyclizing 3 5 cyclic AMP forming (EC 4.6.1.1), encoded by Lelliottia_amnigena_S3_bc3__testmultiplegenomes.RAST.CDS.2334.
- H2O + cAMP <-> AMP + H+ in the cytosol_0. Adenosine 3',5'-phosphate 5'-nucleotidohydrolase (EC 3.1.4.17, 3.1.4.53), encoded by Lelliottia_amnigena_S3_bc3__testmultiplegenomes.RAST.CDS.1772.
- H2O + 2 H+ + Urea -> CO2 + 2 NH3 in the cytosol_0. Urea amidohydrolase (EC 3.5.1.5), encoded by (Lelliottia_amnigena_S3_bc3__testmultiplegenomes.RAST.CDS.1793 and Lelliottia_amnigena_S3_bc3__testmultiplegenomes.RAST.CDS.1799 and Lelliottia_amnigena_S3_bc3__testmultiplegenomes.RAST.CDS.1798 and Lelliottia_amnigena_S3_bc3__testmultiplegenomes.RAST.CDS.1797) or (Lelliottia_amnigena_S3_bc3__testmultiplegenomes.RAST.CDS.1795 and Lelliottia_amnigena_S3_bc3__testmultiplegenomes.RAST.CDS.1794 and Lelliottia_amnigena_S3_bc3__testmultiplegenomes.RAST.CDS.1796).
- H2O + 2',3'-Cyclic AMP -> H+ + 3'-AMP in the cytosol_0. 2',3'-Cyclic AMP 3'-nucleotidohydrolase (EC 3.1.4.16), encoded by Lelliottia_amnigena_S3_bc3__testmultiplegenomes.RAST.CDS.2974.
- H2O + 2',3'-Cyclic GMP -> H+ + Gp in the cytosol_0. 2',3'-Cyclic GMP 3'-nucleotidohydrolase (EC 3.1.4.16), encoded by Lelliottia_amnigena_S3_bc3__testmultiplegenomes.RAST.CDS.2974.
- H2O + GTP -> Phosphate + GDP + H+ in the cytosol_0. GTP phosphohydrolase (vesicle-releasing) (EC 3.6.1.15, 3.6.1.5, 3.6.5.1), encoded by Lelliottia_amnigena_S3_bc3__testmultiplegenomes.RAST.CDS.2926.
- H2O + dAMP -> Phosphate + Deoxyadenosine in the cytosol_0. 2'-Deoxyadenosine 5'-monophosphate phosphohydrolase (EC 3.1.3.5), encoded by (Lelliottia_amnigena_S3_bc3__testmultiplegenomes.RAST.CDS.3562 or Lelliottia_amnigena_S3_bc3__testmultiplegenomes.RAST.CDS.4001) or (Lelliottia_amnigena_S3_bc3__testmultiplegenomes.RAST.CDS.1483 or Lelliottia_amnigena_S3_bc3__testmultiplegenomes.RAST.CDS.1482) or (Lelliottia_amnigena_S3_bc3__testmultiplegenomes.RAST.CDS.1186 or Lelliottia_amnigena_S3_bc3__testmultiplegenomes.RAST.CDS.1482 or Lelliottia_amnigena_S3_bc3__testmultiplegenomes.RAST.CDS.2356 or Lelliottia_amnigena_S3_bc3__testmultiplegenomes.RAST.CDS.1483).
- H2O + H+ + Deoxyadenosine -> NH3 + Deoxyinosine in the cytosol_0. Deoxyadenosine aminohydrolase (EC 3.5.4.4), encoded by Lelliottia_amnigena_S3_bc3__testmultiplegenomes.RAST.CDS.4502.
- H2O + GTP -> PPi + 2 H+ + GMP in the cytosol_0. GTP diphosphohydrolase diphosphate forming (EC 3.6.1.19, 3.6.1.8), encoded by Lelliottia_amnigena_S3_bc3__testmultiplegenomes.RAST.CDS.1504.
- GDP + trdrd -> H2O + dGDP + trdox in the cytosol_0. 2 Deoxyguanosine 5 diphosphate oxidized thioredoxin 2 oxidoreductase (EC 1.17.4.1), encoded by (Lelliottia_amnigena_S3_bc3__testmultiplegenomes.RAST.CDS.1415 and Lelliottia_amnigena_S3_bc3__testmultiplegenomes.RAST.CDS.1417 and Lelliottia_amnigena_S3_bc3__testmultiplegenomes.RAST.CDS.1416) or Lelliottia_amnigena_S3_bc3__testmultiplegenomes.RAST.CDS.2354 or (Lelliottia_amnigena_S3_bc3__testmultiplegenomes.RAST.CDS.997 or Lelliottia_amnigena_S3_bc3__testmultiplegenomes.RAST.CDS.996) or Lelliottia_amnigena_S3_bc3__testmultiplegenomes.RAST.CDS.995.
- ATP + CO2 + NH3 <-> ADP + 2 H+ + Carbamoylphosphate in the cytosol_0. ATP:carbamate phosphotransferase (EC 2.7.2.2), encoded by Lelliottia_amnigena_S3_bc3__testmultiplegenomes.RAST.CDS.3036 or Lelliottia_amnigena_S3_bc3__testmultiplegenomes.RAST.CDS.3037.
- H2O + ATP -> PPi + AMP + 2 H+ in the cytosol_0. ATP diphosphohydrolase diphosphate forming (EC 3.6.1.8), encoded by Lelliottia_amnigena_S3_bc3__testmultiplegenomes.RAST.CDS.1504 or Lelliottia_amnigena_S3_bc3__testmultiplegenomes.RAST.CDS.4029.
- H2O + 5-Hydroxyisourate -> H+ + 5-Hydroxy-2-oxo-4-ureido-2,5-dihydro-1H-imidazole-5-carboxylate in the cytosol_0. 5-Hydroxyisourate amidohydrolase (EC 3.5.2.17), encoded by Lelliottia_amnigena_S3_bc3__testmultiplegenomes.RAST.CDS.2606.
- 5-Hydroxy-2-oxo-4-ureido-2,5-dihydro-1H-imidazole-5-carboxylate -> CO2 + (R)-Allantoin in the cytosol_0. rxn04457, encoded by unknown gene.
- ATP + dIDP <-> ADP + dITP in the cytosol_0. ATP dIDP phosphotransferase (EC 2.7.4.6), encoded by Lelliottia_amnigena_S3_bc3__testmultiplegenomes.RAST.CDS.1210 or Lelliottia_amnigena_S3_bc3__testmultiplegenomes.RAST.CDS.1209.
- H2O + dITP -> PPi + 2 H+ + dIMP in the cytosol_0. 2'-Deoxyinosine-5'-triphosphate pyrophosphohydrolase (EC 3.6.1.-, 3.6.1.19), encoded by Lelliottia_amnigena_S3_bc3__testmultiplegenomes.RAST.CDS.1648.
- ATP + trdrd -> H2O + dATP + trdox in the cytosol_0. 2 Deoxyadenosine 5 triphosphate oxydized thioredoxin 2 oxidoreductase (EC 1.17.4.2), encoded by Lelliottia_amnigena_S3_bc3__testmultiplegenomes.RAST.CDS.3017.
- H2O + ITP -> PPi + 2 H+ + IMP in the cytosol_0. Inosine 5'-triphosphate pyrophosphohydrolase (EC 3.6.1.-, 3.6.1.19, 3.6.1.8), encoded by Lelliottia_amnigena_S3_bc3__testmultiplegenomes.RAST.CDS.1648.
- ATP + IDP <-> ADP + ITP in the cytosol_0. ATP IDP phosphotransferase (EC 2.7.4.6), encoded by Lelliottia_amnigena_S3_bc3__testmultiplegenomes.RAST.CDS.1210 or Lelliottia_amnigena_S3_bc3__testmultiplegenomes.RAST.CDS.1209.
- H2O + ITP -> Phosphate + H+ + IDP in the cytosol_0. ITP phosphohydrolase (EC 3.6.1.-, 3.6.1.15, 3.6.1.5), encoded by Lelliottia_amnigena_S3_bc3__testmultiplegenomes.RAST.CDS.3159.

Genes: Lelliottia_amnigena_S3_bc3__testmultiplegenomes.RAST.CDS.3557, Lelliottia_amnigena_S3_bc3__testmultiplegenomes.RAST.CDS.1491, Lelliottia_amnigena_S3_bc3__testmultiplegenomes.RAST.CDS.1490, Lelliottia_amnigena_S3_bc3__testmultiplegenomes.RAST.CDS.3289, Lelliottia_amnigena_S3_bc3__testmultiplegenomes.RAST.CDS.3148, Lelliottia_amnigena_S3_bc3__testmultiplegenomes.RAST.CDS.4271, Lelliottia_amnigena_S3_bc3__testmultiplegenomes.RAST.CDS.3551, Lelliottia_amnigena_S3_bc3__testmultiplegenomes.RAST.CDS.1648, Lelliottia_amnigena_S3_bc3__testmultiplegenomes.RAST.CDS.1772, Lelliottia_amnigena_S3_bc3__testmultiplegenomes.RAST.CDS.1489, Lelliottia_amnigena_S3_bc3__testmultiplegenomes.RAST.CDS.2641, Lelliottia_amnigena_S3_bc3__testmultiplegenomes.RAST.CDS.2640, Lelliottia_amnigena_S3_bc3__testmultiplegenomes.RAST.CDS.3262, Lelliottia_amnigena_S3_bc3__testmultiplegenomes.RAST.CDS.1482, Lelliottia_amnigena_S3_bc3__testmultiplegenomes.RAST.CDS.1483, Lelliottia_amnigena_S3_bc3__testmultiplegenomes.RAST.CDS.3562, Lelliottia_amnigena_S3_bc3__testmultiplegenomes.RAST.CDS.4001, Lelliottia_amnigena_S3_bc3__testmultiplegenomes.RAST.CDS.2356, Lelliottia_amnigena_S3_bc3__testmultiplegenomes.RAST.CDS.1186, Lelliottia_amnigena_S3_bc3__testmultiplegenomes.RAST.CDS.776, Lelliottia_amnigena_S3_bc3__testmultiplegenomes.RAST.CDS.777, Lelliottia_amnigena_S3_bc3__testmultiplegenomes.RAST.CDS.522, Lelliottia_amnigena_S3_bc3__testmultiplegenomes.RAST.CDS.4438, Lelliottia_amnigena_S3_bc3__testmultiplegenomes.RAST.CDS.1195, Lelliottia_amnigena_S3_bc3__testmultiplegenomes.RAST.CDS.3017, Lelliottia_amnigena_S3_bc3__testmultiplegenomes.RAST.CDS.1063, Lelliottia_amnigena_S3_bc3__testmultiplegenomes.RAST.CDS.1064, Lelliottia_amnigena_S3_bc3__testmultiplegenomes.RAST.CDS.1209, Lelliottia_amnigena_S3_bc3__testmultiplegenomes.RAST.CDS.1210, Lelliottia_amnigena_S3_bc3__testmultiplegenomes.RAST.CDS.3786, Lelliottia_amnigena_S3_bc3__testmultiplegenomes.RAST.CDS.2136, Lelliottia_amnigena_S3_bc3__testmultiplegenomes.RAST.CDS.2941, Lelliottia_amnigena_S3_bc3__testmultiplegenomes.RAST.CDS.2942, Lelliottia_amnigena_S3_bc3__testmultiplegenomes.RAST.CDS.3321, Lelliottia_amnigena_S3_bc3__testmultiplegenomes.RAST.CDS.3205, Lelliottia_amnigena_S3_bc3__testmultiplegenomes.RAST.CDS.2643, Lelliottia_amnigena_S3_bc3__testmultiplegenomes.RAST.CDS.3393, Lelliottia_amnigena_S3_bc3__testmultiplegenomes.RAST.CDS.1165, Lelliottia_amnigena_S3_bc3__testmultiplegenomes.RAST.CDS.2675, Lelliottia_amnigena_S3_bc3__testmultiplegenomes.RAST.CDS.2783, Lelliottia_amnigena_S3_bc3__testmultiplegenomes.RAST.CDS.3582, Lelliottia_amnigena_S3_bc3__testmultiplegenomes.RAST.CDS.1774, Lelliottia_amnigena_S3_bc3__testmultiplegenomes.RAST.CDS.2782, Lelliottia_amnigena_S3_bc3__testmultiplegenomes.RAST.CDS.1415, Lelliottia_amnigena_S3_bc3__testmultiplegenomes.RAST.CDS.1416, Lelliottia_amnigena_S3_bc3__testmultiplegenomes.RAST.CDS.1417, Lelliottia_amnigena_S3_bc3__testmultiplegenomes.RAST.CDS.996, Lelliottia_amnigena_S3_bc3__testmultiplegenomes.RAST.CDS.997, Lelliottia_amnigena_S3_bc3__testmultiplegenomes.RAST.CDS.995, Lelliottia_amnigena_S3_bc3__testmultiplegenomes.RAST.CDS.3559, Lelliottia_amnigena_S3_bc3__testmultiplegenomes.RAST.CDS.1507, Lelliottia_amnigena_S3_bc3__testmultiplegenomes.RAST.CDS.1505, Lelliottia_amnigena_S3_bc3__testmultiplegenomes.RAST.CDS.1506, Lelliottia_amnigena_S3_bc3__testmultiplegenomes.RAST.CDS.2334, Lelliottia_amnigena_S3_bc3__testmultiplegenomes.RAST.CDS.1793, Lelliottia_amnigena_S3_bc3__testmultiplegenomes.RAST.CDS.1799, Lelliottia_amnigena_S3_bc3__testmultiplegenomes.RAST.CDS.1798, Lelliottia_amnigena_S3_bc3__testmultiplegenomes.RAST.CDS.1797, Lelliottia_amnigena_S3_bc3__testmultiplegenomes.RAST.CDS.1795, Lelliottia_amnigena_S3_bc3__testmultiplegenomes.RAST.CDS.1794, Lelliottia_amnigena_S3_bc3__testmultiplegenomes.RAST.CDS.1796, Lelliottia_amnigena_S3_bc3__testmultiplegenomes.RAST.CDS.1182, Lelliottia_amnigena_S3_bc3__testmultiplegenomes.RAST.CDS.2974, Lelliottia_amnigena_S3_bc3__testmultiplegenomes.RAST.CDS.1196, Lelliottia_amnigena_S3_bc3__testmultiplegenomes.RAST.CDS.2926, Lelliottia_amnigena_S3_bc3__testmultiplegenomes.RAST.CDS.1504, Lelliottia_amnigena_S3_bc3__testmultiplegenomes.RAST.CDS.1241, Lelliottia_amnigena_S3_bc3__testmultiplegenomes.RAST.CDS.3159, Lelliottia_amnigena_S3_bc3__testmultiplegenomes.RAST.CDS.2354, Lelliottia_amnigena_S3_bc3__testmultiplegenomes.RAST.CDS.3036, Lelliottia_amnigena_S3_bc3__testmultiplegenomes.RAST.CDS.3037, Lelliottia_amnigena_S3_bc3__testmultiplegenomes.RAST.CDS.4029, Lelliottia_amnigena_S3_bc3__testmultiplegenomes.RAST.CDS.2606, Lelliottia_amnigena_S3_bc3__testmultiplegenomes.RAST.CDS.2245, Lelliottia_amnigena_S3_bc3__testmultiplegenomes.RAST.CDS.3580, Lelliottia_amnigena_S3_bc3__testmultiplegenomes.RAST.CDS.3581, Lelliottia_amnigena_S3_bc3__testmultiplegenomes.RAST.CDS.1184, Lelliottia_amnigena_S3_bc3__testmultiplegenomes.RAST.CDS.1183, Lelliottia_amnigena_S3_bc3__testmultiplegenomes.RAST.CDS.4502

Subsystem: Purine metabolism